Glycogen biosynthesis in Sphaceloma murrayae

Class: Glycan biosynthesis. Proteins placed by automatic annotation (unreviewed entries).

Member: glycogen(starch) synthase (EC 2.4.1.11). Genes: CAC42_170 (A0A2K1QMT0)
  [(1->4)-alpha-D-glucosyl](n) + UDP-alpha-D-glucose = [(1->4)-alpha-D-glucosyl](n+1) + UDP + H(+) [RHEA:18549]
Other members. Genes: CAC42_1369 (A0A2K1QFK1), CAC42_6293 (A0A2K1QTT0)
